Organism: Lonicera japonica
Source: MapMan bin assignment (PLAZA 5.0)

Genes assigned to this bin (1):
- Lj1A216G25

MapMan bin: Vesicle trafficking > post-Golgi trafficking > vesicle tethering > HOPS/CORVET tethering complexes > HOPS-specific component VPS41/VAM2
Identifier: 22.3.4.9.6
Parent bin: Vesicle trafficking > post-Golgi trafficking > vesicle tethering > HOPS/CORVET tethering complexes
